One subsystem of iWV1314 (panAsp-GEM), a genome-scale metabolic model of Aspergillus oryzae: 59 reactions and 9 genes.

1. CO2 mitochondrial membrane transport
   CO2 [cytosol] <=> CO2 [mitochondrion]

2. H2O mitochondrial membrane transport
   H2O [cytosol] <=> H2O [mitochondrion]

3. O2 mitochondrial membrane transport
   oxygen [cytosol] <=> oxygen [mitochondrion]

4. Mitochondrial phosphate carrier
   phosphate [cytosol] <=> phosphate [mitochondrion]
   Genes: AO090005001192

5. Mitochondrial phosphate carrier
   phosphate [cytosol] <=> phosphate [mitochondrion]
   Genes: AO090120000053

6. Mitochondrial phosphate carrier
   phosphate [cytosol] <=> phosphate [mitochondrion]
   Genes: AO090005001430

7. Mitochondrial phosphate carrier
   phosphate [cytosol] <=> phosphate [mitochondrion]
   Genes: AO090026000437

8. NH3 mitochondrial membrane transport
   NH3 [cytosol] <=> NH3 [mitochondrion]

9. Mitochondrial ornithine carrier
   L-ornithine [cytosol] <=> L-ornithine [mitochondrion]

10. Phosphatidate mitochondrial membrane transport
   phosphatidate [cytosol] => phosphatidate [mitochondrion]

11. Mitochondrial 2-Oxoisovalerate carrier
   (R)-3-methyl-2-oxobutanoate [cytosol] <=> (R)-3-methyl-2-oxobutanoate [mitochondrion]

12. Mitochondrial 2-Isopropylmalate carrier
   2-isopropylmalate [cytosol] <=> 2-isopropylmalate [mitochondrion]

13. Mitochondrial 2-keto-3-methyl-valerate carrier
   2-keto-3-methyl-valerate [cytosol] <=> 2-keto-3-methyl-valerate [mitochondrion]

14. Mitochondrial L-Threonine carrier
   L-threonine [mitochondrion] <=> L-threonine [cytosol]

15. 3-Carboxy-4-methyl-2-oxopentanoate mitochondrial membrane transport
   (2S)-2-isopropyl-3-oxosuccinate [mitochondrion] <=> (2S)-2-isopropyl-3-oxosuccinate [cytosol]

16. Carbamoyl phosphate mitochondrial membrane transport
   carbamoyl phosphate [mitochondrion] <=> carbamoyl phosphate [cytosol]

17. L-Kynurenine mitochondrial membrane transport
   L-kynurenine [mitochondrion] <=> L-kynurenine [cytosol]

18. 3-Hydroxykynurenine mitochondrial membrane transport
   3-hydroxykynurenine [mitochondrion] <=> 3-hydroxykynurenine [cytosol]

19. Dihydroorotate mitochondrial membrane transport
   (S)-dihydroorotate [mitochondrion] <=> (S)-dihydroorotate [cytosol]

20. Orotate mitochondrial membrane transport
   orotate [mitochondrion] <=> orotate [cytosol]

21. Tetrahydrofolate mitochondrial membrane transport
   tetrahydrofolate [cytosol] <=> tetrahydrofolate [mitochondrion]

22. Formyltetrahydrofolate mitochondrial membrane transport
   10-formyltetrahydrofolate [cytosol] <=> 10-formyltetrahydrofolate [mitochondrion]

23. 5,10-Methylenetetrahydrofolate mitochondrial membrane transport
   5,10-methylenetetrahydrofolate [cytosol] <=> 5,10-methylenetetrahydrofolate [mitochondrion]

24. 5,10-Methenyltetrahydrofolate mitochondrial membrane transport
   5,10-methenyltetrahydrofolate [mitochondrion] <=> 5,10-methenyltetrahydrofolate [cytosol]

25. Ethanol mitochondrial membrane transport
   ethanol [cytosol] <=> ethanol [mitochondrion]

26. Acetate mitochondrial membrane transport
   acetate [cytosol] <=> acetate [mitochondrion]

27. Acetaldehyde mitochondrial membrane transport
   acetaldehyde [cytosol] <=> acetaldehyde [mitochondrion]

28. Formate mitochondrial membrane transport
   formate [cytosol] <=> formate [mitochondrion]

29. Mitochondrial pyruvate carrier
   pyruvate [cytosol] => pyruvate [mitochondrion]

30. 2-oxoglutarate mitochondrial membrane transport
   2-oxoglutarate [mitochondrion] <=> 2-oxoglutarate [cytosol]

31. Fumarate mitochondrial membrane transport
   fumarate [mitochondrion] <=> fumarate [cytosol]

32. Isocitrate mitochondrial membrane transport
   isocitrate [mitochondrion] <=> isocitrate [cytosol]

33. Citrate transport protein
   citrate [cytosol] + isocitrate [mitochondrion] <=> isocitrate [cytosol] + citrate [mitochondrion]
   Genes: AO090020000012

34. Citrate/malate mitochondrial membrane transport
   (S)-malate [cytosol] + citrate [mitochondrion] => citrate [cytosol] + (S)-malate [mitochondrion]

35. Citrate mitochondrial membrane transport
   citrate [mitochondrion] <=> citrate [cytosol]

36. Citrate transport protein
   citrate [cytosol] + (S)-malate [mitochondrion] <=> (S)-malate [cytosol] + citrate [mitochondrion]
   Genes: AO090020000012

37. Citrate transport protein
   citrate [cytosol] + phosphoenolpyruvate [mitochondrion] <=> phosphoenolpyruvate [cytosol] + citrate [mitochondrion]
   Genes: AO090020000012

38. Isocitrate/malate mitochondrial membrane transport
   (S)-malate [cytosol] + isocitrate [mitochondrion] => isocitrate [cytosol] + (S)-malate [mitochondrion]

39. Malate mitochondrial membrane transport
   (S)-malate [mitochondrion] <=> (S)-malate [cytosol]

40. Dicarboxylate carrier
   (S)-malate [cytosol] + succinate [mitochondrion] <=> succinate [cytosol] + (S)-malate [mitochondrion]
   Genes: AO090026000334

41. Dicarboxylate carrier
   (S)-malate [cytosol] + phosphate [mitochondrion] <=> phosphate [cytosol] + (S)-malate [mitochondrion]
   Genes: AO090026000334

42. Succinate mitochondrial membrane transport
   succinate [mitochondrion] <=> succinate [cytosol]

43. Succinate/fumarate antiporter
   succinate [cytosol] + fumarate [mitochondrion] => fumarate [cytosol] + succinate [mitochondrion]
   Genes: AO090102000125

44. Dicarboxylate carrier
   succinate [cytosol] + phosphate [mitochondrion] => phosphate [cytosol] + succinate [mitochondrion]
   Genes: AO090026000334

45. Mitochondrial oxaloacetate carrier
   oxaloacetate [cytosol] <=> oxaloacetate [mitochondrion]
   Genes: AO090120000354

46. Glutamate carrier
   L-glutamate [cytosol] <=> L-glutamate [mitochondrion]

47. Mitochondrial ADP/ATP carrier proteins
   ADP [cytosol] + phosphate [cytosol] + ATP [mitochondrion] => ATP [cytosol] + ADP [mitochondrion] + hydrogen [mitochondrion] + phosphate [mitochondrion]
   Genes: AO090009000405

48. S-Adenosyl-L-methionine mitochondrial membrane transport
   S-adenosyl-L-methionine [cytosol] <=> S-adenosyl-L-methionine [mitochondrion]

49. S-Adenosyl-L-homocysteine mitochondrial membrane transport
   S-adenosyl-L-homocysteine [cytosol] <=> S-adenosyl-L-homocysteine [mitochondrion]

50. Glycine mitochondrial membrane transport
   glycine [mitochondrion] <=> glycine [cytosol]

51. Serine mitochondrial membrane transport
   L-serine [mitochondrion] <=> L-serine [cytosol]

52. Isoleucine mitochondrial membrane transport
   L-isoleucine [mitochondrion] <=> L-isoleucine [cytosol]

53. Valine mitochondrial membrane transport
   L-valine [mitochondrion] <=> L-valine [cytosol]

54. Leucine mitochondrial membrane transport
   L-leucine [mitochondrion] <=> L-leucine [cytosol]

55. Citrulline mitochondrial membrane transport
   L-citrulline [mitochondrion] <=> L-citrulline [cytosol]

56. FAD transport protein
   FAD [cytosol] + FMN [mitochondrion] => FMN [cytosol] + FAD [mitochondrion]

57. (S)-3-Hydroxy-3-methylglutaryl-CoA mitochondrial membrane transport
   (S)-3-hydroxy-3-methylglutaryl-CoA [cytosol] <=> (S)-3-hydroxy-3-methylglutaryl-CoA [mitochondrion]

58. Dihydrofolate mitochondrial membrane transport
   dihydrofolate [cytosol] <=> dihydrofolate [mitochondrion]

59. Propanoate mitochondria membrane transporter
   propionate [cytosol] <=> propionate [mitochondrion]

Subsystem: Transport, mitochondrial membrane